Cell cycle organisation > DNA replication > initiation > MCM8-9 auxiliary complex > component MCM9
Setaria italica, MapMan bin assignment (PLAZA 5.0)

Identifier: 13.2.2.2.2
Parent bin: Cell cycle organisation > DNA replication > initiation > MCM8-9 auxiliary complex

Genes assigned to this bin (1):
- Seita.4G088700
